Cofactor and Prosthetic Group Biosynthesis in Streptomyces azureus ATCC 14921
Subsystem of EMBL GEMs Streptomyces azureus ATCC 14921, a genome-scale metabolic model of Streptomyces azureus ATCC 14921. It holds 121 reactions and 121 genes.
The model file names no subsystems; reactions are grouped by the subsystem or pathway that their identifiers have in BiGG, VMH, KEGG or MetaCyc, so a group may be only a fragment of its pathway.

1. 4-amino-4-deoxychorismate synthase, EC 2.6.1.85
   Chorismate + L-Glutamine -> 4-amino-4-deoxychorismate + L-Glutamate  (cytosol)
   Genes: WP_059414166.1 or (WP_059417126.1 and WP_059423621.1)

2. 4-aminobenzoate synthase, EC 4.1.3.38
   4-amino-4-deoxychorismate -> 4-Aminobenzoate + H+ + Pyruvate  (cytosol)
   Genes: WP_059414166.1 or WP_059418931.1

3. Dihydropteroate synthase, EC 2.5.1.15
   4-Aminobenzoate + 6-hydroxymethyl-dihydropterin pyrophosphate -> Dihydropteroate + Diphosphate  (cytosol)
   Genes: WP_059417778.1 or WP_078945107.1

4. Dihydrofolate synthase, EC 6.3.2.17
   ATP + Dihydropteroate + L-Glutamate -> ADP + 7,8-Dihydrofolate + H+ + Phosphate  (cytosol)
   Genes: WP_059424154.1

5. Dihydrofolate reductase, EC 1.5.1.3
   7,8-Dihydrofolate + H+ + Nicotinamide adenine dinucleotide phosphate - reduced <-> Nicotinamide adenine dinucleotide phosphate + 5,6,7,8-Tetrahydrofolate  (cytosol)
   Genes: WP_059419310.1

6. 1-deoxy-D-xylulose 5-phosphate synthase, EC 2.2.1.7
   Glyceraldehyde 3-phosphate + H+ + Pyruvate -> CO2 + 1-deoxy-D-xylulose 5-phosphate  (cytosol)
   Genes: WP_059420688.1

7. 1-deoxy-D-xylulose reductoisomerase, EC 1.1.1.267
   1-deoxy-D-xylulose 5-phosphate + H+ + Nicotinamide adenine dinucleotide phosphate - reduced -> 2-C-methyl-D-erythritol 4-phosphate + Nicotinamide adenine dinucleotide phosphate  (cytosol)
   Genes: WP_059419171.1

8. 2-C-methyl-D-erythritol 4-phosphate cytidylyltransferase, EC 2.7.7.60
   2-C-methyl-D-erythritol 4-phosphate + CTP + H+ -> 4-(cytidine 5'-diphospho)-2-C-methyl-D-erythritol + Diphosphate  (cytosol)
   Genes: WP_059417764.1 or WP_059419345.1

9. 4-(cytidine 5'-diphospho)-2-C-methyl-D-erythritol kinase, EC 2.7.1.148
   4-(cytidine 5'-diphospho)-2-C-methyl-D-erythritol + ATP -> 2-phospho-4-(cytidine 5'-diphospho)-2-C-methyl-D-erythritol + ADP + H+  (cytosol)
   Genes: WP_059415926.1

10. 2-C-methyl-D-erythritol 2,4-cyclodiphosphate synthase, EC 4.6.1.12
   2-phospho-4-(cytidine 5'-diphospho)-2-C-methyl-D-erythritol -> 2-C-methyl-D-erythritol 2,4-cyclodiphosphate + CMP  (cytosol)
   Genes: WP_059419342.1

11. 2C-methyl-D-erythritol 2,4 cyclodiphosphate dehydratase
   2-C-methyl-D-erythritol 2,4-cyclodiphosphate + Nicotinamide adenine dinucleotide - reduced -> 1-hydroxy-2-methyl-2-(E)-butenyl 4-diphosphate + H2O + Nicotinamide adenine dinucleotide  (cytosol)
   Genes: WP_059419174.1

12. 1-hydroxy-2-methyl-2-(E)-butenyl 4-diphosphate reductase (dmpp), EC 1.17.1.2
   H+ + 1-hydroxy-2-methyl-2-(E)-butenyl 4-diphosphate + Nicotinamide adenine dinucleotide - reduced -> Dimethylallyl diphosphate + H2O + Nicotinamide adenine dinucleotide  (cytosol)
   Genes: WP_059418023.1 or WP_059422100.1

13. Dimethylallyltranstransferase, EC 2.5.1.1
   Dimethylallyl diphosphate + Isopentenyl diphosphate -> Geranyl diphosphate + Diphosphate  (cytosol)
   Genes: WP_059422818.1 or WP_059424690.1 or WP_078945674.1

14. Geranyltranstransferase, EC 2.5.1.10
   Geranyl diphosphate + Isopentenyl diphosphate -> Farnesyl diphosphate + Diphosphate  (cytosol)
   Genes: WP_059419790.1 or WP_059423956.1 or WP_059424690.1

15. Octaprenyl pyrophosphate synthase, EC 2.5.1.90
   Farnesyl diphosphate + 5 Isopentenyl diphosphate -> All-trans-Octaprenyl diphosphate + 5 Diphosphate  (cytosol)
   Genes: WP_059424690.1

16. 1,4-dihydroxy-2-naphthoate octaprenyltransferase, EC 2.5.1.74
   1,4-Dihydroxy-2-naphthoate + H+ + All-trans-Octaprenyl diphosphate -> 2-Demethylmenaquinol 8 + CO2 + Diphosphate  (cytosol)
   Genes: WP_059424542.1 and WP_078945699.1

17. S-adenosylmethione:2-demthylmenaquinole methyltransferase (menaquinone 8), EC 2.1.1.163
   2-Demethylmenaquinol 8 + S-Adenosyl-L-methionine -> S-Adenosyl-L-homocysteine + H+ + Menaquinol 8  (cytosol)
   Genes: WP_059422146.1 or WP_078945427.1

18. Isopentenyl-diphosphate D-isomerase, EC 5.3.3.2
   Isopentenyl diphosphate <-> Dimethylallyl diphosphate  (cytosol)
   Genes: WP_059421551.1 or WP_059423973.1

19. 1-hydroxy-2-methyl-2-(E)-butenyl 4-diphosphate reductase (ipdp), EC 1.17.1.2
   H+ + 1-hydroxy-2-methyl-2-(E)-butenyl 4-diphosphate + Nicotinamide adenine dinucleotide - reduced -> H2O + Isopentenyl diphosphate + Nicotinamide adenine dinucleotide  (cytosol)
   Genes: WP_059418023.1 or WP_059422100.1

20. Pyridoxine 5'-phosphate synthase
   1-deoxy-D-xylulose 5-phosphate + Nicotinamide adenine dinucleotide + O-Phospho-4-hydroxy-L-threonine -> CO2 + H+ + 2 H2O + Nicotinamide adenine dinucleotide - reduced + Pyridoxine 5'-phosphate + Phosphate  (cytosol)

21. Pyridoxine 5'-phosphate oxidase, EC 1.4.3.5
   O2 + Pyridoxine 5'-phosphate -> Hydrogen peroxide + Pyridoxal 5'-phosphate  (cytosol)
   Genes: WP_059417235.1 or WP_059418422.1

22. D-alanine transaminase
   D-Alanine + Pyridoxal 5'-phosphate -> Pyridoxamine 5'-phosphate + Pyruvate  (cytosol)
   Genes: WP_059414637.1 or WP_059415090.1 or WP_059418533.1

23. Hypothetical enyme, EC 3.1.3.74
   H2O + Pyridoxamine 5'-phosphate -> Phosphate + Pyridoxamine  (cytosol)
   Genes: WP_059420093.1

24. Pyridoxamine 5'-phosphate oxidase, EC 1.4.3.5
   H2O + O2 + Pyridoxamine 5'-phosphate -> Hydrogen peroxide + Ammonium + Pyridoxal 5'-phosphate  (cytosol)
   Genes: WP_059417235.1

25. Alanine transaminase
   L-Alanine + Pyridoxal 5'-phosphate -> Pyridoxamine 5'-phosphate + Pyruvate  (cytosol)
   Genes: WP_059414637.1 or WP_059415090.1 or WP_059418533.1

26. Pyridoxal 5-phosphate phosphatase, EC 3.1.3.74
   H2O + Pyridoxal 5'-phosphate -> Phosphate + Pyridoxal  (cytosol)
   Genes: WP_059420093.1 or WP_059424687.1 or WP_099054513.1

27. Pyridoxal kinase, EC 2.7.1.35
   ATP + Pyridoxal -> ADP + H+ + Pyridoxal 5'-phosphate  (cytosol)

28. Pyridoxine 5-phosphate phosphatase, EC 3.1.3.74
   H2O + Pyridoxine 5'-phosphate -> Phosphate + Pyridoxine  (cytosol)
   Genes: WP_059420093.1 or WP_059424687.1

29. Thiazole phosphate synthesis
   ATP + L-Cysteine + 1-deoxy-D-xylulose 5-phosphate + L-Tyrosine -> 4-Methyl-5-(2-phosphoethyl)-thiazole + L-Alanine + AMP + CO2 + H+ + H2O + Diphosphate + 4-Hydroxy-benzyl alcohol  (cytosol)
   Genes: WP_059423242.1 or WP_059423247.1

30. Thiamine-phosphate diphosphorylase, EC 2.5.1.3
   2-Methyl-4-amino-5-hydroxymethylpyrimidine diphosphate + 4-Methyl-5-(2-phosphoethyl)-thiazole + H+ -> Diphosphate + Thiamin monophosphate  (cytosol)
   Genes: WP_059423236.1

31. Thiamine-phosphate kinase, EC 2.7.4.16
   ATP + Thiamin monophosphate -> ADP + Thiamine diphosphate  (cytosol)
   Genes: WP_059421942.1

32. Acidphosphatase, EC 3.1.3.2
   2 H2O + Thiamine diphosphate -> H+ + 2 Phosphate + Thiamin  (cytosol)
   Genes: WP_059421791.1

33. Thiamine kinase, EC 2.7.1.89
   ATP + Thiamin -> ADP + H+ + Thiamin monophosphate  (cytosol)
   Genes: WP_059416346.1

34. Gamma-glutamylcysteine synthetase, EC 6.3.2.2
   ATP + L-Cysteine + L-Glutamate -> ADP + Gamma-L-Glutamyl-L-cysteine + H+ + Phosphate  (cytosol)
   Genes: WP_059418356.1

35. Glutathione synthetase, EC 6.3.2.3
   ATP + Gamma-L-Glutamyl-L-cysteine + Glycine -> ADP + Reduced glutathione + H+ + Phosphate  (cytosol)

36. Glutathione oxidoreductase, EC 1.8.1.7
   Oxidized glutathione + H+ + Nicotinamide adenine dinucleotide phosphate - reduced <-> 2 Reduced glutathione + Nicotinamide adenine dinucleotide phosphate  (cytosol)
   Genes: WP_059420178.1

37. Glutamyl-tRNA synthetase, EC 6.1.1.24
   ATP + L-Glutamate + TRNA (Glu) -> AMP + L-Glutamyl-tRNA(Glu) + Diphosphate  (cytosol)

38. Glutamyl-tRNA reductase, EC 1.2.1.70
   L-Glutamyl-tRNA(Glu) + H+ + Nicotinamide adenine dinucleotide phosphate - reduced -> L-Glutamate 1-semialdehyde + Nicotinamide adenine dinucleotide phosphate + TRNA (Glu)  (cytosol)
   Genes: WP_059424451.1

39. Glutamate-1-semialdehyde aminotransferase, EC 5.4.3.8
   L-Glutamate 1-semialdehyde <-> 5-Amino-4-oxopentanoate  (cytosol)
   Genes: WP_059424511.1

40. Porphobilinogen synthase, EC 4.2.1.24
   2 5-Amino-4-oxopentanoate -> H+ + 2 H2O + Porphobilinogen  (cytosol)
   Genes: WP_059424458.1

41. Hydroxymethylbilane synthase, EC 4.3.1.8
   H2O + 4 Porphobilinogen -> Hydroxymethylbilane + 4 Ammonium  (cytosol)
   Genes: WP_059423701.1 or WP_059424453.1

42. Uroporphyrinogen-III synthase, EC 4.2.1.75
   Hydroxymethylbilane -> H2O + Uroporphyrinogen III  (cytosol)
   Genes: WP_059424455.1

43. Uroporphyrinogen methyltransferase, EC 2.1.1.107
   2 S-Adenosyl-L-methionine + Uroporphyrinogen III -> 2 S-Adenosyl-L-homocysteine + Dihydrosirohydrochlorin + H+  (cytosol)
   Genes: WP_059423632.1

44. Sirohydrochlorin dehydrogenase (NAD), EC 1.3.1.76
   Dihydrosirohydrochlorin + Nicotinamide adenine dinucleotide -> H+ + Nicotinamide adenine dinucleotide - reduced + Sirohydrochlorin  (cytosol)
   Genes: WP_059423632.1

45. Sirohydrochlorin ferrochelatase, EC 4.99.1.4
   Fe2+ + Sirohydrochlorin -> 3 H+ + Siroheme  (cytosol)
   Genes: WP_059423632.1

46. SHCHD3
   Dihydrosirohydrochlorin + Nicotinamide adenine dinucleotide -> H+ + Nicotinamide adenine dinucleotide - reduced + Sirohydrochlorin 2  (cytosol)
   Genes: WP_059423632.1

47. Uroporphyrinogen decarboxylase (uroporphyrinogen III), EC 4.1.1.37
   4 H+ + Uroporphyrinogen III -> 4 CO2 + Coproporphyrinogen III  (cytosol)
   Genes: WP_059418105.1

48. Coproporphyrinogen oxidase (O2 required), EC 1.3.3.3
   Coproporphyrinogen III + 2 H+ + O2 -> 2 CO2 + 2 H2O + Protoporphyrinogen IX  (cytosol)
   Genes: WP_059416972.1

49. Protoporphyrinogen oxidase (aerobic), EC 1.3.3.4
   1.5 O2 + Protoporphyrinogen IX -> 3 H2O + Protoporphyrin  (cytosol)
   Genes: WP_059417219.1 or WP_059418114.1

50. Ferrochelatase, EC 4.99.1.1
   Fe2+ + Protoporphyrin -> 2 H+ + Protoheme  (cytosol)
   Genes: WP_059417438.1

51. O-Phospho-4-hydroxy-L-threonine:2-oxoglutarate aminotransferase, EC 2.6.1.52
   L-Glutamate + 2-Oxo-3-hydroxy-4-phosphobutanoate <-> 2-Oxoglutarate + O-Phospho-4-hydroxy-L-threonine  (cytosol)
   Genes: WP_059417244.1

52. 4-Hydroxy-L-threonine synthase, EC 4.2.3.1
   H2O + O-Phospho-4-hydroxy-L-threonine -> 4-Hydroxy-L-threonine + Phosphate  (cytosol)
   Genes: WP_059417225.1

53. 4-Hydroxy-L-threonine kinase, EC 2.7.1
   4-Hydroxy-L-threonine + ATP -> ADP + H+ + O-Phospho-4-hydroxy-L-threonine  (cytosol)

54. S-adenosylmethione:2-demethylmenaquinone methyltransferase
   2-Demethylmenaquinone 8 + S-Adenosyl-L-methionine -> S-Adenosyl-L-homocysteine + H+ + Menaquinone 8  (cytosol)
   Genes: WP_059414374.1 or WP_059422146.1 or WP_078945427.1

55. 4-amino-2-methyl-5-phosphomethylpyrimidine synthetase
   5-amino-1-(5-phospho-D-ribosyl)imidazole + H2O -> 4-Amino-2-methyl-5-phosphomethylpyrimidine + 2 Formate + 4 H+  (cytosol)
   Genes: WP_059414726.1

56. Phosphomethylpyrimidine kinase, EC 2.7.4.7
   4-Amino-2-methyl-5-phosphomethylpyrimidine + ATP -> 2-Methyl-4-amino-5-hydroxymethylpyrimidine diphosphate + ADP  (cytosol)
   Genes: WP_059421940.1

57. 4-amino-2-methyl-5-phosphomethylpyrimidine synthetase
   5-amino-1-(5-phospho-D-ribosyl)imidazole + H2O + Nicotinamide adenine dinucleotide -> 4-Amino-2-methyl-5-phosphomethylpyrimidine + 2 Formate + 3 H+ + Nicotinamide adenine dinucleotide - reduced  (cytosol)
   Genes: WP_059414726.1

58. 5-amino-6-(5-phosphoribosylamino)uracil reductase, EC 1.1.1.193
   5-Amino-6-(5'-phosphoribosylamino)uracil + H+ + Nicotinamide adenine dinucleotide phosphate - reduced -> 5-Amino-6-(5'-phosphoribitylamino)uracil + Nicotinamide adenine dinucleotide phosphate  (cytosol)
   Genes: WP_059418145.1

59. Pyrimidine phosphatase, EC 3.1.3.-
   5-Amino-6-(5'-phosphoribitylamino)uracil + H2O -> 4-(1-D-Ribitylamino)-5-aminouracil + Phosphate  (cytosol)

60. Riboflavin synthase, EC 2.5.1.78
   4-(1-D-Ribitylamino)-5-aminouracil + 3,4-dihydroxy-2-butanone 4-phosphate -> 6,7-Dimethyl-8-(1-D-ribityl)lumazine + 2 H2O + Phosphate  (cytosol)
   Genes: WP_059416276.1 and WP_059416280.1

61. Riboflavin synthase, EC 2.5.1.9
   2 6,7-Dimethyl-8-(1-D-ribityl)lumazine -> 4-(1-D-Ribitylamino)-5-aminouracil + Riboflavin  (cytosol)
   Genes: WP_059416276.1 and WP_059416280.1

62. Riboflavin kinase, EC 2.7.1.26
   ATP + Riboflavin -> ADP + FMN + H+  (cytosol)
   Genes: WP_059418506.1 or WP_059419402.1

63. FMN adenylyltransferase, EC 2.7.7.2
   ATP + FMN + H+ -> Flavin adenine dinucleotide oxidized + Diphosphate  (cytosol)
   Genes: WP_059418506.1

64. FMN reductase, EC 1.5.1.42
   FMN + H+ + Nicotinamide adenine dinucleotide - reduced -> Reduced FMN + Nicotinamide adenine dinucleotide  (cytosol)
   Genes: WP_059415146.1 or WP_059415544.1 or WP_059419898.1

65. FMN reductase, EC 1.5.1.39
   FMN + H+ + Nicotinamide adenine dinucleotide phosphate - reduced -> Reduced FMN + Nicotinamide adenine dinucleotide phosphate  (cytosol)
   Genes: WP_059415146.1 or WP_059415544.1

66. Aspartate 1-decarboxylase, EC 4.1.1.15
   L-Aspartate + H+ -> Beta-Alanine + CO2  (cytosol)
   Genes: WP_059420180.1 or WP_059420928.1

67. Pantothenate synthase, EC 6.3.2.1
   Beta-Alanine + ATP + (R)-Pantoate -> AMP + H+ + (R)-Pantothenate + Diphosphate  (cytosol)
   Genes: WP_059414623.1 or WP_059416845.1

68. Pantothenate kinase, EC 2.7.1.33
   ATP + (R)-Pantothenate -> D-4'-Phosphopantothenate + ADP + H+  (cytosol)
   Genes: WP_059414627.1 or WP_059424863.1

69. Phosphopantothenate-cysteine ligase, EC 6.3.2.5
   D-4'-Phosphopantothenate + CTP + L-Cysteine -> N-((R)-4-Phosphopantothenoyl)-L-cysteine + CMP + H+ + Diphosphate  (cytosol)
   Genes: WP_059413804.1 or WP_059416315.1

70. Phosphopantothenoylcysteine decarboxylase, EC 4.1.1.36
   N-((R)-4-Phosphopantothenoyl)-L-cysteine + H+ -> CO2 + Pantetheine 4'-phosphate  (cytosol)
   Genes: WP_059413804.1 or WP_059416315.1

71. Pantetheine-phosphate adenylyltransferase, EC 2.7.7.3
   ATP + H+ + Pantetheine 4'-phosphate -> Dephospho-CoA + Diphosphate  (cytosol)
   Genes: WP_059421933.1

72. Dephospho-CoA kinase, EC 2.7.1.24
   ATP + Dephospho-CoA -> ADP + Coenzyme A + H+  (cytosol)
   Genes: WP_059422105.1

73. L-aspartate oxidase, EC 1.5.99
   L-Aspartate + Fumarate -> H+ + Iminoaspartate + Succinate  (cytosol)
   Genes: WP_059414625.1

74. Quinolinate synthase, EC 2.5.1.72
   Dihydroxyacetone phosphate + Iminoaspartate -> 2 H2O + Phosphate + Quinolinate  (cytosol)
   Genes: WP_059415450.1

75. Nicotinate-nucleotide diphosphorylase (carboxylating), EC 2.4.2.19
   2 H+ + 5-Phospho-alpha-D-ribose 1-diphosphate + Quinolinate -> CO2 + Nicotinate D-ribonucleotide + Diphosphate  (cytosol)
   Genes: WP_059414638.1

76. Biotin synthase, EC 2.8.1.6
   Dethiobiotin + 2 Sulfur <-> Biotin + Hydrogen sulfide  (cytosol)
   Genes: WP_059417628.1

77. Cobinamide adenyltransferase, EC 2.5.1.17
   ATP + Cobinamide + H+ <-> Adenosyl cobinamide + Inorganic triphosphate  (cytosol)
   Genes: WP_020272829.1

78. Cob(I)alamin adenosyltransferase, EC 2.5.1.17
   ATP + Cob(I)alamin + H+ <-> Adenosylcobalamin + Inorganic triphosphate  (cytosol)
   Genes: WP_020272829.1

79. Cobinamide adenyltransferase
   ATP + Cobinamide + H2O -> Adenosyl cobinamide + Phosphate + Diphosphate  (cytosol)

80. Cob(I)alamin adenosyltransferase, EC 2.5.1.17
   ATP + Cob(I)alamin + H2O -> Adenosylcobalamin + Phosphate + Diphosphate  (cytosol)

81. 3,4-Dihydroxy-2-butanone-4-phosphate synthase, EC 4.1.99.12
   D-Ribulose 5-phosphate -> 3,4-dihydroxy-2-butanone 4-phosphate + Formate + H+  (cytosol)
   Genes: WP_059420574.1 or WP_059421618.1

82. 2 3 dihydroxybenzoylserine hydrolase
   2,3-dihydroxybenzoylserine + H2O -> 2,3-Dihydroxybenzoate + H+ + L-Serine  (cytosol)

83. 2,3-dihydro-2,3-dihydroxybenzoate dehydrogenase, EC 1.3.1.28
   2,3-Dihydro-2,3-dihydroxybenzoate + Nicotinamide adenine dinucleotide <-> 2,3-Dihydroxybenzoate + H+ + Nicotinamide adenine dinucleotide - reduced  (cytosol)
   Genes: WP_059414707.1 or WP_059418318.1 or WP_059422768.1

84. 2,3-dihydroxybenzoate adenylate synthase, EC 2.7.7.58
   2,3-Dihydroxybenzoate + ATP + H+ -> (2,3-Dihydroxybenzoyl)adenylate + Diphosphate  (cytosol)

85. Enterochelin synthase
   3 (2,3-Dihydroxybenzoyl)adenylate + 3 L-seryl-AMP -> 6 AMP + Enterochelin + 9 H+  (cytosol)
   Genes: WP_059420141.1

86. 2,3-dihydroxybenzoate adenylate synthase, EC 2.7.7.58
   2,3-Dihydroxybenzoate + ATP -> (2,3-Dihydroxybenzoyl)adenylate + Diphosphate  (cytosol)

87. (L-seryl)adenylate synthase
   ATP + H+ + L-Serine <-> Diphosphate + L-seryl-AMP  (cytosol)
   Genes: WP_078945371.1

88. Erythrose 4-phosphate dehydrogenase, EC 1.2.1.72
   D-Erythrose 4-phosphate + H2O + Nicotinamide adenine dinucleotide <-> 4-Phospho-D-erythronate + 2 H+ + Nicotinamide adenine dinucleotide - reduced  (cytosol)
   Genes: WP_059416815.1

89. Erythronate 4-phosphate (4per) dehydrogenase, EC 1.1.1.290
   4-Phospho-D-erythronate + Nicotinamide adenine dinucleotide <-> H+ + Nicotinamide adenine dinucleotide - reduced + 2-Oxo-3-hydroxy-4-phosphobutanoate  (cytosol)

90. FAD reductase, EC 1.5.1.45
   Flavin adenine dinucleotide oxidized + H+ + Nicotinamide adenine dinucleotide - reduced -> Flavin adenine dinucleotide reduced + Nicotinamide adenine dinucleotide  (cytosol)
   Genes: WP_059417000.1

91. GDP diphosphokinase, EC 2.7.6.5
   ATP + GDP -> AMP + H+ + Guanosine 3',5'-bis(diphosphate)  (cytosol)

92. Guanosine-3',5'-bis(diphosphate) 3'-diphosphatase, EC 3.1.7.2
   H2O + Guanosine 3',5'-bis(diphosphate) -> GDP + Diphosphate  (cytosol)
   Genes: WP_078945694.1

93. Glutathione hydralase (periplasmic), EC 3.4.19, 3.4.19.13
   Reduced glutathione + H2O -> Cys-Gly + L-Glutamate  (periplasm)
   Genes: WP_099054664.1

94. GTP cyclohydrolase I, EC 3.5.4.16
   GTP + H2O -> 2-Amino-4-hydroxy-6-(erythro-1,2,3-trihydroxypropyl)dihydropteridine triphosphate + Formate + H+  (cytosol)
   Genes: WP_059414596.1

95. Dihydroneopterin triphosphate pyrophosphatase, EC 3.6.1.67
   2-Amino-4-hydroxy-6-(erythro-1,2,3-trihydroxypropyl)dihydropteridine triphosphate + H2O -> Dihydroneopterin monophosphate + H+ + Diphosphate  (cytosol)
   Genes: WP_030250141.1 or WP_059417981.1 or WP_059423864.1 or WP_099054791.1

96. Dihydroneopterin monophosphate dephosphorylase, EC 3.6.1.-
   Dihydroneopterin monophosphate + H2O -> Dihydroneopterin + Phosphate  (cytosol)
   Genes: WP_059414929.1 or WP_059418981.1 or WP_099054791.1

97. Dihydroneopterin aldolase reversible, EC 4.1.2.25
   Dihydroneopterin <-> 6-hydroxymethyl dihydropterin + Glycolaldehyde  (cytosol)
   Genes: WP_059414599.1

98. 6-hydroxymethyl-dihydropterin pyrophosphokinase, EC 2.7.6.3
   6-hydroxymethyl dihydropterin + ATP -> 6-hydroxymethyl-dihydropterin pyrophosphate + AMP + H+  (cytosol)
   Genes: WP_059414598.1

99. GTP diphosphokinase, EC 2.7.6.5
   ATP + GTP -> AMP + Guanosine 3'-diphosphate 5'-triphosphate + H+  (cytosol)
   Genes: WP_059420370.1 or WP_078945707.1

100. Guanosine 3'-diphosphate 5'-triphosphate 3'-diphosphatase, EC 3.1.7.2
   Guanosine 3'-diphosphate 5'-triphosphate + H2O -> GTP + Diphosphate  (cytosol)
   Genes: WP_078945694.1

101. Hydroxymethylpyrimidine kinase (ATP), EC 2.7.1.49
   4-Amino-5-hydroxymethyl-2-methylpyrimidine + ATP -> 4-Amino-2-methyl-5-phosphomethylpyrimidine + ADP + H+  (cytosol)
   Genes: WP_059421940.1

102. Isochorismate synthase, EC 5.4.4.2
   Chorismate <-> Isochorismate  (cytosol)

103. Isochorismatase, EC 3.3.2.1
   H2O + Isochorismate -> 2,3-Dihydro-2,3-dihydroxybenzoate + Pyruvate  (cytosol)

104. Lipoyl(octanoyl) transferase
   H+ + Octanoyl-ACP (n-C8:0ACP) -> Acyl carrier protein + Octanoate (protein bound)  (cytosol)
   Genes: WP_059413706.1

105. Lipoate synthase
   [4Fe-4S] iron-sulfur cluster + 2 S-Adenosyl-L-methionine + H+ + Nicotinamide adenine dinucleotide + Octanoate (protein bound) -> [2Fe-2S] iron-sulfur cluster + 2 5'-Deoxyadenosine + 2 Fe2+ + Lipoate (protein bound) + 2 L-Methionine + Nicotinamide adenine dinucleotide - reduced  (cytosol)
   Genes: WP_059413704.1

106. Biotin synthase
   [2Fe-2S] iron-sulfur cluster + S-Adenosyl-L-methionine + Dethiobiotin -> [2Fe-1S] desulfurated iron-sulfur cluster + Biotin + 5'-Deoxyadenosine + H+ + L-Methionine  (cytosol)

107. ISC [2Fe-2S] regeneration
   [2Fe-1S] desulfurated iron-sulfur cluster + IscS with bound sulfur + IscU scaffold protein -> 4 H+ + IscS sulfur acceptor protein + IscU with bound [2Fe-2S] cluster  (cytosol)
   Genes: WP_059415005.1 and WP_059419772.1

108. ISC Cysteine desulfuration
   L-Cysteine + IscS sulfur acceptor protein -> L-Alanine + IscS with bound sulfur  (cytosol)
   Genes: WP_059415005.1 or WP_059422756.1

109. ISC [2Fe-2S] Synthesis II
   Flavin adenine dinucleotide reduced + 2 Fe2+ + 2 IscS with bound sulfur + IscU with bound [2Fe-2S] cluster -> Flavin adenine dinucleotide oxidized + 6 H+ + 2 IscS sulfur acceptor protein + IscU with two bound [2Fe-2S] clusters  (cytosol)

110. ISC [4Fe-4S] Reduction
   Flavin adenine dinucleotide reduced + 2 H+ + IscU with two bound [2Fe-2S] clusters -> Flavin adenine dinucleotide oxidized + IscU with bound [4Fe-4S] cluster  (cytosol)
   Genes: WP_059419772.1

111. ISC [4Fe-4S] Transfer
   4 H+ + IscU with bound [4Fe-4S] cluster -> [4Fe-4S] iron-sulfur cluster + IscU scaffold protein  (cytosol)
   Genes: WP_010037217.1 and WP_059419772.1

112. ISC [2Fe-2S] Transfer
   4 H+ + IscU with bound [2Fe-2S] cluster -> [2Fe-2S] iron-sulfur cluster + IscU scaffold protein  (cytosol)
   Genes: WP_010037217.1 and WP_059419772.1

113. 5'-deoxyadenosine nuclosidase
   5'-Deoxyadenosine + H2O -> 5'-deoxyribose + Adenine  (cytosol)

114. 3-methyl-2-oxobutanoate hydroxymethyltransferase, EC 2.1.2.11
   3-Methyl-2-oxobutanoate + H2O + 5,10-Methylenetetrahydrofolate -> 2-Dehydropantoate + 5,6,7,8-Tetrahydrofolate  (cytosol)
   Genes: WP_059420747.1

115. 2-dehydropantoate 2-reductase, EC 1.1.1.169
   2-Dehydropantoate + H+ + Nicotinamide adenine dinucleotide phosphate - reduced -> Nicotinamide adenine dinucleotide phosphate + (R)-Pantoate  (cytosol)
   Genes: WP_059419750.1 or WP_059421702.1 or WP_059422798.1

116. NAD diphosphatase, EC 3.6.1.9
   H2O + Nicotinamide adenine dinucleotide -> AMP + 2 H+ + NMN  (cytosol)
   Genes: WP_059422770.1

117. NMN nucleosidase, EC 3.2.2.14
   H2O + NMN -> H+ + Nicotinamide + Alpha-D-Ribose 5-phosphate  (cytosol)

118. Nicotinamidase, EC 3.5.1.19
   H2O + Nicotinamide -> Nicotinate + Ammonium  (cytosol)
   Genes: WP_059421385.1

119. NAD kinase, EC 2.7.1.23
   ATP + Nicotinamide adenine dinucleotide -> ADP + H+ + Nicotinamide adenine dinucleotide phosphate  (cytosol)
   Genes: WP_059416827.1

120. NAD synthase (nh3), EC 6.3.1.5
   ATP + Deamino-NAD+ + Ammonium -> AMP + H+ + Nicotinamide adenine dinucleotide + Diphosphate  (cytosol)
   Genes: WP_099054685.1

121. Ribosylnicotinamide kinase, EC 2.7.1.22
   ATP + N Ribosylnicotinamide C11H15N2O5 -> ADP + H+ + NMN  (cytosol)
   Genes: WP_059421857.1